Organism: Chondrus crispus
Source: MapMan bin assignment (Mercator4 X4, Ensembl Plants 39)

Genes assigned to this bin (1):
- CHC_T00005408001 (hypothetical protein)

MapMan bin: Cell cycle > organelle machineries > DNA replication > RNA primer removal > mitochondrial exonuclease
Identifier: 13.5.1.6.2
Parent bin: Cell cycle > organelle machineries > DNA replication > RNA primer removal
